Glutathione metabolism in Leuconostoc gelidum KCTC 3527
Subsystem of AGORA2 Leuconostoc gelidum KCTC 3527, a genome-scale metabolic model of Leuconostoc gelidum KCTC 3527, version 2.01. It holds 7 reactions and 7 genes.
Reactions are grouped by the subsystem they have in other AGORA2 strains.

1. Alanyl Aminopeptidase (Cys-Gly) (AMPTASECG), EC 3.4.11.1, 3.4.11.2, 3.4.11.23, 3.4.13.-, 3.4.13.18
   L-cysteinylglycine + H2O → L-cysteine + Glycine  (cytoplasm)
   Genes: EUI_RS0105990 or EUI_RS0109580

2. Gamma-Glutamylcysteine Synthetase (GLUCYS), EC 6.3.2.2
   ATP + L-cysteine + L-glutamate → ADP + gamma-L-Glutamyl-L-cysteine + H+ + phosphate  (cytoplasm)
   Genes: WP_010015638.1 or EUI_RS0101700

3. Gamma-glutamyltransferase (GGTA), EC 2.3.2.2
   L-cysteinylglycine + L-glutamate → Reduced glutathione + H2O  (cytoplasm)

4. Glutathione: 15-HPETE oxidoreductase (GOR)
   15(S)-HPETE(1-) + 2 Reduced glutathione ⇌ Oxidized glutathione + H2O + (15S)-15-Hydroxy-5,8,11-cis-13-trans-eicosatetraenoate  (cytoplasm)
   Genes: WP_010016732.1

5. glutathione disulfide reductase (GTHRD), EC 1.8.1.7
   2 Reduced glutathione + NADP+ ⇌ Oxidized glutathione + H+ + NADPH  (cytoplasm)
   Genes: WP_010015744.1

6. Glutathione Peroxidase (GTHP), EC 1.11.1.9
   2 Reduced glutathione + Hydrogen peroxide → Oxidized glutathione + 2 H2O  (cytoplasm)
   Genes: WP_010016732.1 or WP_010016732.1

7. trypanothione:hydroperoxide oxidoreductase (TPTHOR)
   N1,N8-Bis(glutathionyl)spermidine + Hydroperoxide ⇌ H2O + ROH + Trypanothione disulfide  (cytoplasm)
   Genes: WP_010017231.1

Genes: EUI_RS0105990, EUI_RS0109580, WP_010015638.1, EUI_RS0101700, WP_010016732.1, WP_010015744.1, WP_010017231.1